1,6-anhydro-N-acetylmuramate degradation in Albidovulum aquaemixtae

Class: Amino-sugar metabolism. Proteins placed by automatic annotation (unreviewed entries).

Member: anhydro-N-acetylmuramic acid kinase (EC 2.7.1.170). Genes: anmK (DEA8626_01952, A0A2R8B741)
  1,6-anhydro-N-acetyl-beta-muramate + ATP + H2O = N-acetyl-D-muramate 6-phosphate + ADP + H(+) [RHEA:24952]
